Chromatin organisation > post-translational histone modification > histone acetylation > NuA4 histone acetyltransferase complex > module shared with NuA4/SWR1 complexes > component YAF9
Amborella trichopoda, MapMan bin assignment (PLAZA 5.0)

Identifier: 12.3.1.1.5.2
Parent bin: Chromatin organisation > post-translational histone modification > histone acetylation > NuA4 histone acetyltransferase complex > module shared with NuA4/SWR1 complexes

Genes assigned to this bin (1):
- ATR0820G278
